Reactions with no subsystem in Yarrowia lipolytica CLIB122 (part 8 of 9)
Subsystem of eciYali (ecModels, model), a genome-scale metabolic model of Yarrowia lipolytica CLIB122. It holds 1820 reactions and 781 genes.

1516. palmitate transport, cytoplasm-ER membrane (y003510)
   palmitate [cytoplasm] → palmitate [endoplasmic reticulum membrane]
   Note: Modeling reaction required for intercellular transport, gene unknown

1517. palmitate transport, cytoplasm-ER membrane (reversible) (y003510_REV)
   palmitate [endoplasmic reticulum membrane] → palmitate [cytoplasm]
   Note: Modeling reaction required for intercellular transport, gene unknown

1518. hexadecanoate (n-C16:0) transport, cytoplasm-lipid particle (y003571)
   palmitate [cytoplasm] → palmitate [lipid particle]
   Note: Modeling reaction required for intercellular transport, gene unknown

1519. hexadecanoate (n-C16:0) transport, cytoplasm-lipid particle (reversible) (y003571_REV)
   palmitate [lipid particle] → palmitate [cytoplasm]
   Note: Modeling reaction required for intercellular transport, gene unknown

1520. hexadecanoate (n-C16:0) transport (reversible) (y001835_REV)
   palmitate [cytoplasm] → palmitate [extracellular]
   Note: Modeling reaction required for intercellular transport, gene unknown

1521. hexadecanoate (n-C16:0) transport (y001835)
   palmitate [extracellular] → palmitate [cytoplasm]
   Note: Modeling reaction required for intercellular transport, gene unknown

1522. palmitate transport, cell envelope-cytoplasm (reversible) (y003608_REV)
   palmitate [cytoplasm] → palmitate [cell envelope]
   Note: Modeling reaction required for intercellular transport, gene unknown

1523. palmitate transport, cell envelope-cytoplasm (y003608)
   palmitate [cell envelope] → palmitate [cytoplasm]
   Note: Modeling reaction required for intercellular transport, gene unknown

1524. palmitate transport, mitochondrial membrane-cytoplasm (reversible) (y003678_REV)
   palmitate [cytoplasm] → palmitate [mitochondrial membrane]
   Note: Modeling reaction required for intercellular transport, gene unknown

1525. palmitate transport, mitochondrial membrane-cytoplasm (y003678)
   palmitate [mitochondrial membrane] → palmitate [cytoplasm]
   Note: Modeling reaction required for intercellular transport, gene unknown

1526. fatty acid transport (y001776)
   octanoate [cytoplasm] → octanoate [peroxisome]
   Note: Modeling reaction required for intercellular transport, gene unknown

1527. fatty acid transport (reversible) (y001776_REV)
   octanoate [peroxisome] → octanoate [cytoplasm]
   Note: Modeling reaction required for intercellular transport, gene unknown

1528. octanoate (n-C8:0) transport (reversible) (y002184_REV)
   octanoate [cytoplasm] → octanoate [extracellular]
   Note: Modeling reaction required for intercellular transport, gene unknown

1529. octanoate (n-C8:0) transport (y002184)
   octanoate [extracellular] → octanoate [cytoplasm]
   Note: Modeling reaction required for intercellular transport, gene unknown

1530. glucose transport, vacuolar (y001805)
   D-glucose [cytoplasm] → D-glucose [vacuole]
   Note: Modeling reaction required for intercellular transport, gene unknown

1531. glucose transport, vacuolar (reversible) (y001805_REV)
   D-glucose [vacuole] → D-glucose [cytoplasm]
   Note: Modeling reaction required for intercellular transport, gene unknown

1532. glycerol-3-phosphate shuttle (y001809)
   glycerol 3-phosphate [cytoplasm] → glycerol 3-phosphate [mitochondrion]
   Note: Modeling reaction required for intercellular transport, gene unknown

1533. glycerol 3-phosphate transport, mitochondrion-mitochondrial membrane (y003958)
   glycerol 3-phosphate [mitochondrion] → glycerol 3-phosphate [mitochondrial membrane]
   Note: Modeling reaction required for intercellular transport, gene unknown

1534. glycerol 3-phosphate transport, mitochondrion-mitochondrial membrane (reversible) (y003958_REV)
   glycerol 3-phosphate [mitochondrial membrane] → glycerol 3-phosphate [mitochondrion]
   Note: Modeling reaction required for intercellular transport, gene unknown

1535. glycerol-3-phosphate shuttle (reversible) (y001809_REV)
   glycerol 3-phosphate [mitochondrion] → glycerol 3-phosphate [cytoplasm]
   Note: Modeling reaction required for intercellular transport, gene unknown

1536. glycerol 3-phosphate transport, cytoplasm-ER membrane (y003534)
   glycerol 3-phosphate [cytoplasm] → glycerol 3-phosphate [endoplasmic reticulum membrane]
   Note: Modeling reaction required for intercellular transport, gene unknown

1537. glycerol 3-phosphate transport, cytoplasm-ER membrane (reversible) (y003534_REV)
   glycerol 3-phosphate [endoplasmic reticulum membrane] → glycerol 3-phosphate [cytoplasm]
   Note: Modeling reaction required for intercellular transport, gene unknown

1538. glycerol 3-phosphate transport, cytoplasm-lipid particle (y003581)
   glycerol 3-phosphate [cytoplasm] → glycerol 3-phosphate [lipid particle]
   Note: Modeling reaction required for intercellular transport, gene unknown

1539. glycerol 3-phosphate transport, cytoplasm-lipid particle (reversible) (y003581_REV)
   glycerol 3-phosphate [lipid particle] → glycerol 3-phosphate [cytoplasm]
   Note: Modeling reaction required for intercellular transport, gene unknown

1540. glycoaldehyde transport (y001812)
   glycolaldehyde [cytoplasm] → glycolaldehyde [mitochondrion]
   Note: Modeling reaction required for intercellular transport, gene unknown

1541. glycoaldehyde transport (reversible) (y001812_REV)
   glycolaldehyde [mitochondrion] → glycolaldehyde [cytoplasm]
   Note: Modeling reaction required for intercellular transport, gene unknown

1542. glycoaldehyde transport (reversible) (y001813_REV)
   glycolaldehyde [cytoplasm] → glycolaldehyde [extracellular]
   Note: Modeling reaction required for intercellular transport, gene unknown

1543. glycoaldehyde transport (y001813)
   glycolaldehyde [extracellular] → glycolaldehyde [cytoplasm]
   Note: Modeling reaction required for intercellular transport, gene unknown

1544. glyoxylate transport (y001816)
   glyoxylate [cytoplasm] → glyoxylate [extracellular]
   Note: Modeling reaction required for intercellular transport, gene unknown

1545. glyoxylate transport (reversible) (y001816_REV)
   glyoxylate [extracellular] → glyoxylate [cytoplasm]
   Note: Modeling reaction required for intercellular transport, gene unknown

1546. glyoxylate transport (y001817)
   glyoxylate [cytoplasm] → glyoxylate [peroxisome]
   Note: Modeling reaction required for intercellular transport, gene unknown

1547. glyoxylate transport (reversible) (y001817_REV)
   glyoxylate [peroxisome] → glyoxylate [cytoplasm]
   Note: Modeling reaction required for intercellular transport, gene unknown

1548. hexacosanoyl-CoA transport (y001833)
   hexacosanoyl-CoA [cytoplasm] → hexacosanoyl-CoA [endoplasmic reticulum]
   Note: Modeling reaction required for intercellular transport, gene unknown

1549. hexacosanoyl-CoA transport (reversible) (y001833_REV)
   hexacosanoyl-CoA [endoplasmic reticulum] → hexacosanoyl-CoA [cytoplasm]
   Note: Modeling reaction required for intercellular transport, gene unknown

1550. hexacosanoyl-CoA transport, cytoplasm-ER membrane (y003524)
   hexacosanoyl-CoA [cytoplasm] → hexacosanoyl-CoA [endoplasmic reticulum membrane]
   Note: Modeling reaction required for intercellular transport, gene unknown

1551. fatty-acid--CoA ligase (cerotic acid), ER membrane (reversible) (y002215_REV)
   hexacosanoyl-CoA + AMP + diphosphate → CoA + ATP + cerotic acid  (endoplasmic reticulum membrane)
   Genes: YALI0E16016g
   Note: Reaction included due to orthology and bidirectional BLAST with S. cerevisiae gene, added by getModelFromHomology

1552. fatty-acid--CoA ligase (cerotic acid), ER membrane (y002215)
   CoA + ATP + cerotic acid → hexacosanoyl-CoA + AMP + diphosphate  (endoplasmic reticulum membrane)
   Genes: YALI0E16016g
   Note: Reaction included due to orthology and bidirectional BLAST with S. cerevisiae gene, added by getModelFromHomology

1553. hexacosanoyl-CoA transport, cytoplasm-ER membrane (reversible) (y003524_REV)
   hexacosanoyl-CoA [endoplasmic reticulum membrane] → hexacosanoyl-CoA [cytoplasm]
   Note: Modeling reaction required for intercellular transport, gene unknown

1554. hexacosanoyl-CoA transport, lipid particle-cytoplasm (reversible) (y003600_REV)
   hexacosanoyl-CoA [cytoplasm] → hexacosanoyl-CoA [lipid particle]
   Note: Modeling reaction required for intercellular transport, gene unknown

1555. hexacosanoyl-CoA transport, lipid particle-cytoplasm (y003600)
   hexacosanoyl-CoA [lipid particle] → hexacosanoyl-CoA [cytoplasm]
   Note: Modeling reaction required for intercellular transport, gene unknown

1556. hexacosanoyl-CoA transport, cell envelope-cytoplasm (reversible) (y003615_REV)
   hexacosanoyl-CoA [cytoplasm] → hexacosanoyl-CoA [cell envelope]
   Note: Modeling reaction required for intercellular transport, gene unknown

1557. hexacosanoyl-CoA transport, cell envelope-cytoplasm (y003615)
   hexacosanoyl-CoA [cell envelope] → hexacosanoyl-CoA [cytoplasm]
   Note: Modeling reaction required for intercellular transport, gene unknown

1558. fatty-acid--CoA ligase (cerotic acid), lipid particle (reversible) (y002218_REV)
   diphosphate + AMP + hexacosanoyl-CoA → CoA + ATP + cerotic acid  (lipid particle)
   Genes: YALI0E16016g
   Note: Reaction included due to orthology and bidirectional BLAST with S. cerevisiae gene, added by getModelFromHomology

1559. fatty-acid--CoA ligase (cerotic acid), lipid particle (y002218)
   CoA + ATP + cerotic acid → diphosphate + AMP + hexacosanoyl-CoA  (lipid particle)
   Genes: YALI0E16016g
   Note: Reaction included due to orthology and bidirectional BLAST with S. cerevisiae gene, added by getModelFromHomology

1560. cerotic acid transport, ER membrane-lipid particle (reversible) (y003684_REV)
   cerotic acid [lipid particle] → cerotic acid [endoplasmic reticulum membrane]
   Note: Modeling reaction required for intercellular transport, gene unknown

1561. cerotic acid transport, ER membrane-lipid particle (y003684)
   cerotic acid [endoplasmic reticulum membrane] → cerotic acid [lipid particle]
   Note: Modeling reaction required for intercellular transport, gene unknown

1562. cerotic acid transport, ER membrane-ER (y003938)
   cerotic acid [endoplasmic reticulum membrane] → cerotic acid [endoplasmic reticulum]
   Note: Modeling reaction required for intercellular transport, gene unknown

1563. cerotic acid transport, ER membrane-ER (reversible) (y003938_REV)
   cerotic acid [endoplasmic reticulum] → cerotic acid [endoplasmic reticulum membrane]
   Note: Modeling reaction required for intercellular transport, gene unknown

1564. cerotic acid transport, cell envelope-ER membrane (reversible) (y003902_REV)
   cerotic acid [endoplasmic reticulum membrane] → cerotic acid [cell envelope]
   Note: Modeling reaction required for intercellular transport, gene unknown

1565. cerotic acid transport, cell envelope-ER membrane (y003902)
   cerotic acid [cell envelope] → cerotic acid [endoplasmic reticulum membrane]
   Note: Modeling reaction required for intercellular transport, gene unknown

1566. hydroxymethylglutaryl-CoA transport (y001840)
   3-hydroxy-3-methylglutaryl-CoA [cytoplasm] → 3-hydroxy-3-methylglutaryl-CoA [mitochondrion]
   Note: Modeling reaction required for intercellular transport, gene unknown

1567. hydroxymethylglutaryl-CoA transport (reversible) (y001840_REV)
   3-hydroxy-3-methylglutaryl-CoA [mitochondrion] → 3-hydroxy-3-methylglutaryl-CoA [cytoplasm]
   Note: Modeling reaction required for intercellular transport, gene unknown

1568. hypoxanthine transport (y001842)
   hypoxanthine [extracellular] → hypoxanthine [cytoplasm]
   Note: Modeling reaction required for intercellular transport, gene unknown

1569. hypoxanthine transport (reversible) (y001842_REV)
   hypoxanthine [cytoplasm] → hypoxanthine [extracellular]
   Note: Modeling reaction required for intercellular transport, gene unknown

1570. indole-3-acetaldehyde transport (y001844)
   indol-3-ylacetaldehyde [cytoplasm] → indol-3-ylacetaldehyde [mitochondrion]
   Note: Modeling reaction required for intercellular transport, gene unknown

1571. indole-3-acetaldehyde transport (reversible) (y001844_REV)
   indol-3-ylacetaldehyde [mitochondrion] → indol-3-ylacetaldehyde [cytoplasm]
   Note: Modeling reaction required for intercellular transport, gene unknown

1572. indole-3-acetaldehyde transport (y001845)
   indol-3-ylacetaldehyde [cytoplasm] → indol-3-ylacetaldehyde [extracellular]
   Note: Modeling reaction required for intercellular transport, gene unknown

1573. indole-3-acetaldehyde transport (reversible) (y001845_REV)
   indol-3-ylacetaldehyde [extracellular] → indol-3-ylacetaldehyde [cytoplasm]
   Note: Modeling reaction required for intercellular transport, gene unknown

1574. indole-3-acetate transport (y001846)
   indole-3-acetate [cytoplasm] → indole-3-acetate [mitochondrion]
   Note: Modeling reaction required for intercellular transport, gene unknown

1575. indole-3-acetate transport (reversible) (y001846_REV)
   indole-3-acetate [mitochondrion] → indole-3-acetate [cytoplasm]
   Note: Modeling reaction required for intercellular transport, gene unknown

1576. IPC transport (y001851)
   inositol-P-ceramide A (C24) [Golgi] → inositol-P-ceramide A (C24) [endoplasmic reticulum]
   Note: Modeling reaction required for intercellular transport, gene unknown

1577. IPC transport (reversible) (y001851_REV)
   inositol-P-ceramide A (C24) [endoplasmic reticulum] → inositol-P-ceramide A (C24) [Golgi]
   Note: Modeling reaction required for intercellular transport, gene unknown

1578. IPC transport (y001852)
   inositol-P-ceramide B (C24) [Golgi] → inositol-P-ceramide B (C24) [endoplasmic reticulum]
   Note: Modeling reaction required for intercellular transport, gene unknown

1579. IPC transport (reversible) (y001852_REV)
   inositol-P-ceramide B (C24) [endoplasmic reticulum] → inositol-P-ceramide B (C24) [Golgi]
   Note: Modeling reaction required for intercellular transport, gene unknown

1580. IPC transport (y001853)
   inositol-P-ceramide B' (C24) [Golgi] → inositol-P-ceramide B' (C24) [endoplasmic reticulum]
   Note: Modeling reaction required for intercellular transport, gene unknown

1581. IPC transport (reversible) (y001853_REV)
   inositol-P-ceramide B' (C24) [endoplasmic reticulum] → inositol-P-ceramide B' (C24) [Golgi]
   Note: Modeling reaction required for intercellular transport, gene unknown

1582. IPC transport (y001854)
   inositol-P-ceramide C (C24) [Golgi] → inositol-P-ceramide C (C24) [endoplasmic reticulum]
   Note: Modeling reaction required for intercellular transport, gene unknown

1583. IPC transport (reversible) (y001854_REV)
   inositol-P-ceramide C (C24) [endoplasmic reticulum] → inositol-P-ceramide C (C24) [Golgi]
   Note: Modeling reaction required for intercellular transport, gene unknown

1584. IPC transport (y001855)
   inositol-P-ceramide D (C24) [Golgi] → inositol-P-ceramide D (C24) [endoplasmic reticulum]
   Note: Modeling reaction required for intercellular transport, gene unknown

1585. IPC transport (reversible) (y001855_REV)
   inositol-P-ceramide D (C24) [endoplasmic reticulum] → inositol-P-ceramide D (C24) [Golgi]
   Note: Modeling reaction required for intercellular transport, gene unknown

1586. IPC transport (y001856)
   inositol-P-ceramide A (C26) [Golgi] → inositol-P-ceramide A (C26) [endoplasmic reticulum]
   Note: Modeling reaction required for intercellular transport, gene unknown

1587. IPC transport (reversible) (y001856_REV)
   inositol-P-ceramide A (C26) [endoplasmic reticulum] → inositol-P-ceramide A (C26) [Golgi]
   Note: Modeling reaction required for intercellular transport, gene unknown

1588. IPC transport (y001857)
   inositol-P-ceramide B (C26) [Golgi] → inositol-P-ceramide B (C26) [endoplasmic reticulum]
   Note: Modeling reaction required for intercellular transport, gene unknown

1589. IPC transport (reversible) (y001857_REV)
   inositol-P-ceramide B (C26) [endoplasmic reticulum] → inositol-P-ceramide B (C26) [Golgi]
   Note: Modeling reaction required for intercellular transport, gene unknown

1590. IPC transport (y001858)
   inositol-P-ceramide B' (C26) [Golgi] → inositol-P-ceramide B' (C26) [endoplasmic reticulum]
   Note: Modeling reaction required for intercellular transport, gene unknown

1591. IPC transport (reversible) (y001858_REV)
   inositol-P-ceramide B' (C26) [endoplasmic reticulum] → inositol-P-ceramide B' (C26) [Golgi]
   Note: Modeling reaction required for intercellular transport, gene unknown

1592. IPC transport (y001859)
   inositol-P-ceramide C (C26) [Golgi] → inositol-P-ceramide C (C26) [endoplasmic reticulum]
   Note: Modeling reaction required for intercellular transport, gene unknown

1593. IPC transport (reversible) (y001859_REV)
   inositol-P-ceramide C (C26) [endoplasmic reticulum] → inositol-P-ceramide C (C26) [Golgi]
   Note: Modeling reaction required for intercellular transport, gene unknown

1594. IPC transport (y001860)
   inositol-P-ceramide D (C26) [Golgi] → inositol-P-ceramide D (C26) [endoplasmic reticulum]
   Note: Modeling reaction required for intercellular transport, gene unknown

1595. IPC transport (reversible) (y001860_REV)
   inositol-P-ceramide D (C26) [endoplasmic reticulum] → inositol-P-ceramide D (C26) [Golgi]
   Note: Modeling reaction required for intercellular transport, gene unknown

1596. L-arabinitol transport (y001876)
   L-arabinitol [extracellular] → L-arabinitol [cytoplasm]
   Note: Modeling reaction required for intercellular transport, gene unknown

1597. L-arabinitol transport (reversible) (y001876_REV)
   L-arabinitol [cytoplasm] → L-arabinitol [extracellular]
   Note: Modeling reaction required for intercellular transport, gene unknown

1598. L-arabinoase transport (y001877)
   L-arabinose [extracellular] → L-arabinose [cytoplasm]
   Note: Modeling reaction required for intercellular transport, gene unknown

1599. L-arabinoase transport (reversible) (y001877_REV)
   L-arabinose [cytoplasm] → L-arabinose [extracellular]
   Note: Modeling reaction required for intercellular transport, gene unknown

1600. L-erythro-4-hydroxyglutamate transport (y001884)
   erythro-4-hydroxy-L-glutamic acid [cytoplasm] → erythro-4-hydroxy-L-glutamic acid [mitochondrion]
   Note: Modeling reaction required for intercellular transport, gene unknown

1601. L-erythro-4-hydroxyglutamate transport (reversible) (y001884_REV)
   erythro-4-hydroxy-L-glutamic acid [mitochondrion] → erythro-4-hydroxy-L-glutamic acid [cytoplasm]
   Note: Modeling reaction required for intercellular transport, gene unknown

1602. L-erythro-4-hydroxyglutamate transport (y001885)
   erythro-4-hydroxy-L-glutamic acid [cytoplasm] → erythro-4-hydroxy-L-glutamic acid [peroxisome]
   Note: Modeling reaction required for intercellular transport, gene unknown

1603. L-erythro-4-hydroxyglutamate transport (reversible) (y001885_REV)
   erythro-4-hydroxy-L-glutamic acid [peroxisome] → erythro-4-hydroxy-L-glutamic acid [cytoplasm]
   Note: Modeling reaction required for intercellular transport, gene unknown

1604. L-glutamate 5-semialdehyde dehydratase (y001887)
   L-glutamic 5-semialdehyde → 1-pyrroline-5-carboxylate + H+ + H2O  (cytoplasm)
   Note: Identified by MENECO to produce biomass components

1605. L-glutamate 5-semialdehyde dehydratase (reversible) (y001887_REV)
   1-pyrroline-5-carboxylate + H+ + H2O → L-glutamic 5-semialdehyde  (cytoplasm)
   Note: Identified by MENECO to produce biomass components

1606. L-homoserine transport (y001895)
   L-homoserine [extracellular] → L-homoserine [cytoplasm]
   Note: Modeling reaction required for intercellular transport, gene unknown

1607. L-homoserine transport (reversible) (y001895_REV)
   L-homoserine [cytoplasm] → L-homoserine [extracellular]
   Note: Modeling reaction required for intercellular transport, gene unknown

1608. L-sorbitol transport (y001908)
   L-glucitol [extracellular] → L-glucitol [cytoplasm]
   Note: Modeling reaction required for intercellular transport, gene unknown

1609. L-sorbitol transport (reversible) (y001908_REV)
   L-glucitol [cytoplasm] → L-glucitol [extracellular]
   Note: Modeling reaction required for intercellular transport, gene unknown

1610. L-sorbose transport (y001910)
   L-sorbose [extracellular] → L-sorbose [cytoplasm]
   Note: Modeling reaction required for intercellular transport, gene unknown

1611. L-sorbose transport (reversible) (y001910_REV)
   L-sorbose [cytoplasm] → L-sorbose [extracellular]
   Note: Modeling reaction required for intercellular transport, gene unknown

1612. M(IP)2C transport (y001920)
   inositol phosphomannosylinositol phosphoceramide A (C24) [Golgi] → inositol phosphomannosylinositol phosphoceramide A (C24) [endoplasmic reticulum]
   Note: Modeling reaction required for intercellular transport, gene unknown

1613. M(IP)2C transport (reversible) (y001920_REV)
   inositol phosphomannosylinositol phosphoceramide A (C24) [endoplasmic reticulum] → inositol phosphomannosylinositol phosphoceramide A (C24) [Golgi]
   Note: Modeling reaction required for intercellular transport, gene unknown

1614. M(IP)2C transport (y001921)
   inositol phosphomannosylinositol phosphoceramide B (C24) [Golgi] → inositol phosphomannosylinositol phosphoceramide B (C24) [endoplasmic reticulum]
   Note: Modeling reaction required for intercellular transport, gene unknown

1615. M(IP)2C transport (reversible) (y001921_REV)
   inositol phosphomannosylinositol phosphoceramide B (C24) [endoplasmic reticulum] → inositol phosphomannosylinositol phosphoceramide B (C24) [Golgi]
   Note: Modeling reaction required for intercellular transport, gene unknown

1616. M(IP)2C transport (y001922)
   inositol phosphomannosylinositol phosphoceramide B' (C24) [Golgi] → inositol phosphomannosylinositol phosphoceramide B' (C24) [endoplasmic reticulum]
   Note: Modeling reaction required for intercellular transport, gene unknown

1617. M(IP)2C transport (reversible) (y001922_REV)
   inositol phosphomannosylinositol phosphoceramide B' (C24) [endoplasmic reticulum] → inositol phosphomannosylinositol phosphoceramide B' (C24) [Golgi]
   Note: Modeling reaction required for intercellular transport, gene unknown

1618. M(IP)2C transport (y001923)
   inositol phosphomannosylinositol phosphoceramide C (C24) [Golgi] → inositol phosphomannosylinositol phosphoceramide C (C24) [endoplasmic reticulum]
   Note: Modeling reaction required for intercellular transport, gene unknown

1619. M(IP)2C transport (reversible) (y001923_REV)
   inositol phosphomannosylinositol phosphoceramide C (C24) [endoplasmic reticulum] → inositol phosphomannosylinositol phosphoceramide C (C24) [Golgi]
   Note: Modeling reaction required for intercellular transport, gene unknown

1620. M(IP)2C transport (y001924)
   inositol phosphomannosylinositol phosphoceramide D (C24) [Golgi] → inositol phosphomannosylinositol phosphoceramide D (C24) [endoplasmic reticulum]
   Note: Modeling reaction required for intercellular transport, gene unknown

1621. M(IP)2C transport (reversible) (y001924_REV)
   inositol phosphomannosylinositol phosphoceramide D (C24) [endoplasmic reticulum] → inositol phosphomannosylinositol phosphoceramide D (C24) [Golgi]
   Note: Modeling reaction required for intercellular transport, gene unknown

1622. M(IP)2C transport (y001925)
   inositol phosphomannosylinositol phosphoceramide A (C26) [Golgi] → inositol phosphomannosylinositol phosphoceramide A (C26) [endoplasmic reticulum]
   Note: Modeling reaction required for intercellular transport, gene unknown

1623. M(IP)2C transport (reversible) (y001925_REV)
   inositol phosphomannosylinositol phosphoceramide A (C26) [endoplasmic reticulum] → inositol phosphomannosylinositol phosphoceramide A (C26) [Golgi]
   Note: Modeling reaction required for intercellular transport, gene unknown

1624. M(IP)2C transport (y001926)
   inositol phosphomannosylinositol phosphoceramide B (C26) [Golgi] → inositol phosphomannosylinositol phosphoceramide B (C26) [endoplasmic reticulum]
   Note: Modeling reaction required for intercellular transport, gene unknown

1625. M(IP)2C transport (reversible) (y001926_REV)
   inositol phosphomannosylinositol phosphoceramide B (C26) [endoplasmic reticulum] → inositol phosphomannosylinositol phosphoceramide B (C26) [Golgi]
   Note: Modeling reaction required for intercellular transport, gene unknown

1626. M(IP)2C transport (y001927)
   inositol phosphomannosylinositol phosphoceramide B' (C26) [Golgi] → inositol phosphomannosylinositol phosphoceramide B' (C26) [endoplasmic reticulum]
   Note: Modeling reaction required for intercellular transport, gene unknown

1627. M(IP)2C transport (reversible) (y001927_REV)
   inositol phosphomannosylinositol phosphoceramide B' (C26) [endoplasmic reticulum] → inositol phosphomannosylinositol phosphoceramide B' (C26) [Golgi]
   Note: Modeling reaction required for intercellular transport, gene unknown

1628. M(IP)2C transport (y001928)
   inositol phosphomannosylinositol phosphoceramide C (C26) [Golgi] → inositol phosphomannosylinositol phosphoceramide C (C26) [endoplasmic reticulum]
   Note: Modeling reaction required for intercellular transport, gene unknown

1629. M(IP)2C transport (reversible) (y001928_REV)
   inositol phosphomannosylinositol phosphoceramide C (C26) [endoplasmic reticulum] → inositol phosphomannosylinositol phosphoceramide C (C26) [Golgi]
   Note: Modeling reaction required for intercellular transport, gene unknown

1630. M(IP)2C transport (y001929)
   inositol phosphomannosylinositol phosphoceramide D (C26) [Golgi] → inositol phosphomannosylinositol phosphoceramide D (C26) [endoplasmic reticulum]
   Note: Modeling reaction required for intercellular transport, gene unknown

1631. M(IP)2C transport (reversible) (y001929_REV)
   inositol phosphomannosylinositol phosphoceramide D (C26) [endoplasmic reticulum] → inositol phosphomannosylinositol phosphoceramide D (C26) [Golgi]
   Note: Modeling reaction required for intercellular transport, gene unknown

1632. mannan transport (y001932)
   mannan [cytoplasm] → mannan [endoplasmic reticulum]
   Note: Modeling reaction required for intercellular transport, gene unknown

1633. mannan transport (reversible) (y001932_REV)
   mannan [endoplasmic reticulum] → mannan [cytoplasm]
   Note: Modeling reaction required for intercellular transport, gene unknown

1634. MIPC transport (y001937)
   mannosylinositol phosphorylceramide A (C24) [Golgi] → mannosylinositol phosphorylceramide A (C24) [endoplasmic reticulum]
   Note: Modeling reaction required for intercellular transport, gene unknown

1635. MIPC transport (reversible) (y001937_REV)
   mannosylinositol phosphorylceramide A (C24) [endoplasmic reticulum] → mannosylinositol phosphorylceramide A (C24) [Golgi]
   Note: Modeling reaction required for intercellular transport, gene unknown

1636. MIPC transport (y001938)
   mannosylinositol phosphorylceramide B (C24) [Golgi] → mannosylinositol phosphorylceramide B (C24) [endoplasmic reticulum]
   Note: Modeling reaction required for intercellular transport, gene unknown

1637. MIPC transport (reversible) (y001938_REV)
   mannosylinositol phosphorylceramide B (C24) [endoplasmic reticulum] → mannosylinositol phosphorylceramide B (C24) [Golgi]
   Note: Modeling reaction required for intercellular transport, gene unknown

1638. MIPC transport (y001939)
   mannosylinositol phosphorylceramide B' (C24) [Golgi] → mannosylinositol phosphorylceramide B' (C24) [endoplasmic reticulum]
   Note: Modeling reaction required for intercellular transport, gene unknown

1639. MIPC transport (reversible) (y001939_REV)
   mannosylinositol phosphorylceramide B' (C24) [endoplasmic reticulum] → mannosylinositol phosphorylceramide B' (C24) [Golgi]
   Note: Modeling reaction required for intercellular transport, gene unknown

1640. MIPC transport (y001940)
   mannosylinositol phosphorylceramide C (C24) [Golgi] → mannosylinositol phosphorylceramide C (C24) [endoplasmic reticulum]
   Note: Modeling reaction required for intercellular transport, gene unknown

1641. MIPC transport (reversible) (y001940_REV)
   mannosylinositol phosphorylceramide C (C24) [endoplasmic reticulum] → mannosylinositol phosphorylceramide C (C24) [Golgi]
   Note: Modeling reaction required for intercellular transport, gene unknown

1642. MIPC transport (y001941)
   mannosylinositol phosphorylceramide D (C24) [Golgi] → mannosylinositol phosphorylceramide D (C24) [endoplasmic reticulum]
   Note: Modeling reaction required for intercellular transport, gene unknown

1643. MIPC transport (reversible) (y001941_REV)
   mannosylinositol phosphorylceramide D (C24) [endoplasmic reticulum] → mannosylinositol phosphorylceramide D (C24) [Golgi]
   Note: Modeling reaction required for intercellular transport, gene unknown

1644. MIPC transport (y001942)
   mannosylinositol phosphorylceramide A (C26) [Golgi] → mannosylinositol phosphorylceramide A (C26) [endoplasmic reticulum]
   Note: Modeling reaction required for intercellular transport, gene unknown

1645. MIPC transport (reversible) (y001942_REV)
   mannosylinositol phosphorylceramide A (C26) [endoplasmic reticulum] → mannosylinositol phosphorylceramide A (C26) [Golgi]
   Note: Modeling reaction required for intercellular transport, gene unknown

1646. MIPC transport (y001943)
   mannosylinositol phosphorylceramide B (C26) [Golgi] → mannosylinositol phosphorylceramide B (C26) [endoplasmic reticulum]
   Note: Modeling reaction required for intercellular transport, gene unknown

1647. MIPC transport (reversible) (y001943_REV)
   mannosylinositol phosphorylceramide B (C26) [endoplasmic reticulum] → mannosylinositol phosphorylceramide B (C26) [Golgi]
   Note: Modeling reaction required for intercellular transport, gene unknown

1648. MIPC transport (y001944)
   mannosylinositol phosphorylceramide B' (C26) [Golgi] → mannosylinositol phosphorylceramide B' (C26) [endoplasmic reticulum]
   Note: Modeling reaction required for intercellular transport, gene unknown

1649. MIPC transport (reversible) (y001944_REV)
   mannosylinositol phosphorylceramide B' (C26) [endoplasmic reticulum] → mannosylinositol phosphorylceramide B' (C26) [Golgi]
   Note: Modeling reaction required for intercellular transport, gene unknown

1650. MIPC transport (y001945)
   mannosylinositol phosphorylceramide C (C26) [Golgi] → mannosylinositol phosphorylceramide C (C26) [endoplasmic reticulum]
   Note: Modeling reaction required for intercellular transport, gene unknown

1651. MIPC transport (reversible) (y001945_REV)
   mannosylinositol phosphorylceramide C (C26) [endoplasmic reticulum] → mannosylinositol phosphorylceramide C (C26) [Golgi]
   Note: Modeling reaction required for intercellular transport, gene unknown

1652. MIPC transport (y001946)
   mannosylinositol phosphorylceramide D (C26) [Golgi] → mannosylinositol phosphorylceramide D (C26) [endoplasmic reticulum]
   Note: Modeling reaction required for intercellular transport, gene unknown

1653. MIPC transport (reversible) (y001946_REV)
   mannosylinositol phosphorylceramide D (C26) [endoplasmic reticulum] → mannosylinositol phosphorylceramide D (C26) [Golgi]
   Note: Modeling reaction required for intercellular transport, gene unknown

1654. nicotinamide diffusion (y001966)
   nicotinamide [cytoplasm] → nicotinamide [nucleus]
   Note: Modeling reaction required for intercellular transport, gene unknown

1655. nicotinamide diffusion (reversible) (y001966_REV)
   nicotinamide [nucleus] → nicotinamide [cytoplasm]
   Note: Modeling reaction required for intercellular transport, gene unknown

1656. palmitoyl-CoA transport (y001995)
   palmitoyl-CoA [cytoplasm] → palmitoyl-CoA [endoplasmic reticulum]
   Note: Modeling reaction required for intercellular transport, gene unknown

1657. palmitoyl-CoA transport (reversible) (y001995_REV)
   palmitoyl-CoA [endoplasmic reticulum] → palmitoyl-CoA [cytoplasm]
   Note: Modeling reaction required for intercellular transport, gene unknown

1658. palmitoyl-CoA transport, cytoplasm-ER membrane (y003517)
   palmitoyl-CoA [cytoplasm] → palmitoyl-CoA [endoplasmic reticulum membrane]
   Note: Modeling reaction required for intercellular transport, gene unknown

1659. palmitoyl-CoA transport, cytoplasm-ER membrane (reversible) (y003517_REV)
   palmitoyl-CoA [endoplasmic reticulum membrane] → palmitoyl-CoA [cytoplasm]
   Note: Modeling reaction required for intercellular transport, gene unknown

1660. palmitoyl-CoA transport, cytoplasm-lipid particle (y003577)
   palmitoyl-CoA [cytoplasm] → palmitoyl-CoA [lipid particle]
   Note: Modeling reaction required for intercellular transport, gene unknown

1661. palmitoyl-CoA transport, cytoplasm-lipid particle (reversible) (y003577_REV)
   palmitoyl-CoA [lipid particle] → palmitoyl-CoA [cytoplasm]
   Note: Modeling reaction required for intercellular transport, gene unknown

1662. panthetheine 4'-phosphate transport (y001996)
   pantetheine 4'-phosphate [cytoplasm] → pantetheine 4'-phosphate [mitochondrion]
   Note: Modeling reaction required for intercellular transport, gene unknown

1663. panthetheine 4'-phosphate transport (reversible) (y001996_REV)
   pantetheine 4'-phosphate [mitochondrion] → pantetheine 4'-phosphate [cytoplasm]
   Note: Modeling reaction required for intercellular transport, gene unknown

1664. phenylacetaldehyde transport (y002002)
   phenylacetaldehyde [cytoplasm] → phenylacetaldehyde [extracellular]
   Note: Modeling reaction required for intercellular transport, gene unknown

1665. phenylacetaldehyde transport (reversible) (y002002_REV)
   phenylacetaldehyde [extracellular] → phenylacetaldehyde [cytoplasm]
   Note: Modeling reaction required for intercellular transport, gene unknown

1666. phenylacetaldehyde transport (y002003)
   phenylacetaldehyde [cytoplasm] → phenylacetaldehyde [mitochondrion]
   Note: Modeling reaction required for intercellular transport, gene unknown

1667. phenylacetaldehyde transport (reversible) (y002003_REV)
   phenylacetaldehyde [mitochondrion] → phenylacetaldehyde [cytoplasm]
   Note: Modeling reaction required for intercellular transport, gene unknown

1668. protoporphyrinogen IX transport (y002022)
   protoporphyrinogen [cytoplasm] → protoporphyrinogen [mitochondrion]
   Note: Modeling reaction required for intercellular transport, gene unknown

1669. protoporphyrinogen IX transport (reversible) (y002022_REV)
   protoporphyrinogen [mitochondrion] → protoporphyrinogen [cytoplasm]
   Note: Modeling reaction required for intercellular transport, gene unknown

1670. PRPP transport (y002023)
   PRPP [cytoplasm] → PRPP [mitochondrion]
   Note: Modeling reaction required for intercellular transport, gene unknown

1671. PRPP transport (reversible) (y002023_REV)
   PRPP [mitochondrion] → PRPP [cytoplasm]
   Note: Modeling reaction required for intercellular transport, gene unknown

1672. quinolinate transport (y002036)
   quinolinate [cytoplasm] → quinolinate [mitochondrion]
   Note: Modeling reaction required for intercellular transport, gene unknown